Organism: Streptomyces fungicidicus. Proteins placed by automatic annotation (unreviewed entries).

Member: glucosamine-1-phosphate N-acetyltransferase (EC 2.3.1.157); UDP-N-acetylglucosamine diphosphorylase (EC 2.7.7.23). Genes: glmU (CNQ36_14270, A0A494UPQ3)
  alpha-D-glucosamine 1-phosphate + acetyl-CoA = N-acetyl-alpha-D-glucosamine 1-phosphate + CoA + H(+) [RHEA:13725]
  N-acetyl-alpha-D-glucosamine 1-phosphate + UTP + H(+) = UDP-N-acetyl-alpha-D-glucosamine + diphosphate [RHEA:13509]

Pathway: LPS lipid A biosynthesis (bacterial outer membrane biogenesis) in Streptomyces fungicidicus.
